Isoleucine, leucine, valine biosynthesis in Abyssogena phaseoliformis symbiont OG214

Genome GCF_016592595.1 (Gammaproteobacteria); 10 of 11 orthologous groups present.

- IlvA, Threonine deaminase (COG1171; EC 4.3.1.19): CVPH_RS02475 (WP_201341928.1, 497 aa)
- IlvB, Acetolactate synthase large subunit (COG0028; EC 2.2.1.6): CVPH_RS02765 (WP_201341972.1, 577 aa), CVPH_RS05205 (WP_201340692.1, 546 aa)
- IlvH, Acetolactate synthase small subunit (COG0440; EC 2.2.1.6): CVPH_RS02770 (WP_201341973.1, 160 aa)
- IlvC, Ketol-acid reductoisomerase (COG0059; EC 1.1.1.86): CVPH_RS02775 (WP_201341974.1, 334 aa)
- IlvD, Dihydroxyacid dehydratase (COG0129; EC 4.2.1.9): CVPH_RS04485 (WP_201342302.1, 554 aa)
- LeuA, Isopropylmalate synthase (COG0119; EC 2.3.3.13): CVPH_RS02785 (WP_201341976.1, 510 aa)
- LeuC, 3-isopropylmalate dehydratase large subunit (COG0065; EC 4.2.1.33): CVPH_RS02075 (WP_201341865.1, 466 aa)
- LeuD, 3-isopropylmalate dehydratase small subunit (COG0066; EC 4.2.1.33): CVPH_RS02070 (WP_201341864.1, 204 aa)
- IlvE, Branched-chain amino acid aminotransferase (COG0115; EC 2.6.1.42): CVPH_RS00740 (WP_201341648.1, 306 aa), CVPH_RS04125 (WP_201342240.1, 310 aa), CVPH_RS05005 (WP_201340658.1, 278 aa)
- AspB, Alanine aminotransferase (COG0436; EC 2.6.1.2): CVPH_RS00125 (WP_201341548.1, 395 aa), CVPH_RS02625 (WP_201341952.1, 391 aa)
Not found in this genome: TyrB (COG1448)
